Molybdopterin biosynthesis in Methanobrevibacter curvatus

Class: Cofactor biosynthesis. Proteins placed by automatic annotation (unreviewed entries).

Member: GTP 3',8-cyclase (EC 4.1.99.22). Genes: moaA_1 (MBCUR_12510, A0A166C7I3)
  GTP + AH2 + S-adenosyl-L-methionine = (8S)-3',8-cyclo-7,8-dihydroguanosine 5'-triphosphate + 5'-deoxyadenosine + L-methionine + A + H(+) [RHEA:49576]
Other members. Genes: moaC2 (MBCUR_13230, A0A166A995), moeA_2 (MBCUR_09040, A0A166B1Z6), moeA_1 (MBCUR_07150, A0A166BDJ2)
